Organism: Vaccinium macrocarpon
Source: MapMan bin assignment (PLAZA 5.0)

Genes assigned to this bin (2):
- vmacro09751
- vmacro22724

MapMan bin: Protein homeostasis > protein quality control > smallHsp holdase chaperone activities > class-C-VI protein
Identifier: 19.1.8.6
Parent bin: Protein homeostasis > protein quality control > smallHsp holdase chaperone activities
